Coenzyme metabolism > S-adenosyl methionine (SAM) cycle > S-adenosyl methionine synthetase
Micromonas commoda, MapMan bin assignment (PLAZA 5.0)

Identifier: 7.3.1
Parent bin: Coenzyme metabolism > S-adenosyl methionine (SAM) cycle

Genes assigned to this bin (1):
- MCO06G182
